MapMan bin: Photosynthesis > photophosphorylation > chlororespiration > NADH dehydrogenase-like (NDH) complex > assembly and maintenance > assembly factor (CRR7)
Species: Triticum dicoccoides
Database: MapMan bin assignment (PLAZA 5.0)
Identifier: 1.1.8.1.6.6
Parent bin: Photosynthesis > photophosphorylation > chlororespiration > NADH dehydrogenase-like (NDH) complex > assembly and maintenance

Genes assigned to this bin (2):
- TRIDC3AG044340
- TRIDC3BG050250
